Valine, leucine and isoleucine degradation - Hymenobacter monticola
KEGG pathway hmt00280
Organism: Hymenobacter monticola (Prokaryotes > Bacteria > Bacteroidota > Hymenobacter)
Projected from a reference pathway through KEGG orthologs, so not all of it need apply to this organism.
Class: Metabolism > Amino acid metabolism

[Leucine degradation, leucine => acetoacetate + acetyl-CoA (module M00036, partly present)]
Step 1: L-Leucine <=> 4-Methyl-2-oxopentanoate. L-Leucine + 2-Oxoglutarate <=> 4-Methyl-2-oxopentanoate + L-Glutamate (R01090, EC 2.6.1.42). Catalysed by branched-chain amino acid aminotransferase: MTP16_23195.
Step 2: 4-Methyl-2-oxopentanoate + Enzyme N6-(lipoyl)lysine => [Dihydrolipoyllysine-residue (2-methylpropanoyl)transferase] S-(3-methylbutanoyl)dihydrolipoyllysine. 4-Methyl-2-oxopentanoate + Thiamin diphosphate <=> 3-Methyl-1-hydroxybutyl-ThPP + CO2 (R07601, EC 1.2.4.4). Catalysed by 2-oxoisovalerate dehydrogenase E1 component: MTP16_04215, MTP16_17915. Then: 3-Methyl-1-hydroxybutyl-ThPP + Enzyme N6-(lipoyl)lysine <=> [Dihydrolipoyllysine-residue (2-methylpropanoyl)transferase] S-(3-methylbutanoyl)dihydrolipoyllysine + Thiamin diphosphate (R07602, EC 1.2.4.4). Catalysed by 2-oxoisovalerate dehydrogenase E1 component: MTP16_04215, MTP16_17915.
Step 3: [Dihydrolipoyllysine-residue (2-methylpropanoyl)transferase] S-(3-methylbutanoyl)dihydrolipoyllysine => 3-Methylbutanoyl-CoA + Enzyme N6-(dihydrolipoyl)lysine. Reaction R04097. No gene is listed for this step.
Step 4: Enzyme N6-(dihydrolipoyl)lysine => Enzyme N6-(lipoyl)lysine. Enzyme N6-(dihydrolipoyl)lysine + NAD+ <=> Enzyme N6-(lipoyl)lysine + NADH + H+ (R07618, EC 1.8.1.4). Catalysed by dihydrolipoyl dehydrogenase: lpdA (MTP16_01650), lpdA (MTP16_18460).
Step 5: From the product of step 3: 3-Methylbutanoyl-CoA => 3-Methylcrotonyl-CoA. Reaction R04095. No gene is listed for this step.
Step 6: 3-Methylcrotonyl-CoA => 3-Methylglutaconyl-CoA. ATP + 3-Methylcrotonyl-CoA + HCO3- <=> ADP + Orthophosphate + 3-Methylglutaconyl-CoA (R04138, EC 6.4.1.4). Catalysed by 3-methylcrotonyl-CoA carboxylase beta subunit: MTP16_00335.
Step 7: 3-Methylglutaconyl-CoA <=> (S)-3-Hydroxy-3-methylglutaryl-CoA. (S)-3-Hydroxy-3-methylglutaryl-CoA <=> 3-Methylglutaconyl-CoA + H2O (R02085, EC 4.2.1.18). Catalysed by methylglutaconyl-CoA hydratase: MTP16_18160.
Step 8: (S)-3-Hydroxy-3-methylglutaryl-CoA => Acetoacetate. (S)-3-Hydroxy-3-methylglutaryl-CoA <=> Acetyl-CoA + Acetoacetate (R01360, EC 4.1.3.4). Catalysed by hydroxymethylglutaryl-CoA lyase: MTP16_15710.

[Propanoyl-CoA metabolism, propanoyl-CoA => succinyl-CoA (module M00741, partly present)]
Step 1: Propanoyl-CoA => (S)-Methylmalonyl-CoA. ATP + Propanoyl-CoA + HCO3- <=> ADP + Orthophosphate + (S)-Methylmalonyl-CoA (R01859, EC 6.4.1.3). Catalysed by propionyl-CoA carboxylase beta subunit: MTP16_12480.
Step 2: (S)-Methylmalonyl-CoA <=> (R)-Methylmalonyl-CoA. (R)-Methylmalonyl-CoA <=> (S)-Methylmalonyl-CoA (R02765, EC 5.1.99.1). Catalysed by methylmalonyl-CoA/ethylmalonyl-CoA epimerase: mce (MTP16_15165).
Step 3: (R)-Methylmalonyl-CoA <=> Succinyl-CoA (R00833, EC 5.4.99.2). Catalysed by methylmalonyl-CoA mutase: MTP16_23365, scpA (MTP16_23370).

[Further reactions]
  L-Leucine <=> 4-Methyl-2-oxopentanoate. L-Leucine + H2O + NAD+ <=> 4-Methyl-2-oxopentanoate + Ammonia + NADH + H+ (R01088, EC 1.4.1.9). Catalysed by leucine dehydrogenase: MTP16_06625.
  3-Methyl-2-oxobutanoic acid + Thiamin diphosphate => 2-Methyl-1-hydroxypropyl-ThPP. 3-Methyl-2-oxobutanoic acid + Thiamin diphosphate <=> 2-Methyl-1-hydroxypropyl-ThPP + CO2 (R07599, EC 1.2.4.4). Catalysed by 2-oxoisovalerate dehydrogenase E1 component: MTP16_04215, MTP16_17915.
  2-Methyl-1-hydroxypropyl-ThPP + Enzyme N6-(lipoyl)lysine <=> [Dihydrolipoyllysine-residue (2-methylpropanoyl)transferase] S-(2-methylpropanoyl)dihydrolipoyllysine + Thiamin diphosphate (R07600, EC 1.2.4.4). Catalysed by 2-oxoisovalerate dehydrogenase E1 component: MTP16_04215, MTP16_17915.
  (S)-3-Methyl-2-oxopentanoic acid + Thiamin diphosphate => 2-Methyl-1-hydroxybutyl-ThPP. (S)-3-Methyl-2-oxopentanoic acid + Thiamin diphosphate <=> 2-Methyl-1-hydroxybutyl-ThPP + CO2 (R07603, EC 1.2.4.4). Catalysed by 2-oxoisovalerate dehydrogenase E1 component: MTP16_04215, MTP16_17915.
  Enzyme N6-(lipoyl)lysine + 2-Methyl-1-hydroxybutyl-ThPP => [Dihydrolipoyllysine-residue (2-methylpropanoyl)transferase] S-(2-methylbutanoyl)dihydrolipoyllysine + Thiamin diphosphate. 2-Methyl-1-hydroxybutyl-ThPP + Enzyme N6-(lipoyl)lysine <=> [Dihydrolipoyllysine-residue (2-methylpropanoyl)transferase] S-(2-methylbutanoyl)dihydrolipoyllysine + Thiamin diphosphate (R07604, EC 1.2.4.4). Catalysed by 2-oxoisovalerate dehydrogenase E1 component: MTP16_04215, MTP16_17915.
  (S)-2-Methylbutanoyl-CoA => 2-Methylbut-2-enoyl-CoA. (S)-2-Methylbutanoyl-CoA + Acceptor <=> 2-Methylbut-2-enoyl-CoA + Reduced acceptor (R03172, EC 1.3.8.1). Catalysed by butyryl-CoA dehydrogenase: MTP16_04650.
  2-Methylbut-2-enoyl-CoA => (2S,3S)-3-Hydroxy-2-methylbutanoyl-CoA. (2S,3S)-3-Hydroxy-2-methylbutanoyl-CoA <=> 2-Methylbut-2-enoyl-CoA + H2O (R04204, EC 4.2.1.17). Catalysed by enoyl-CoA hydratase: MTP16_19755.
  2-Methylacetoacetyl-CoA => Propanoyl-CoA + Acetyl-CoA. Propanoyl-CoA + Acetyl-CoA <=> CoA + 2-Methylacetoacetyl-CoA (R00927, EC 2.3.1.16). Catalysed by acetyl-CoA acyltransferase: MTP16_09005.
  Acetyl-CoA <=> Acetoacetyl-CoA. 2 Acetyl-CoA <=> CoA + Acetoacetyl-CoA (R00238, EC 2.3.1.16, 2.3.1.9). Catalysed by acetyl-CoA C-acetyltransferase: MTP16_20000; acetyl-CoA acyltransferase: MTP16_09005.
  2-Methylpropanoyl-CoA => 2-Methylprop-2-enoyl-CoA. 2-Methylpropanoyl-CoA + Acceptor <=> 2-Methylprop-2-enoyl-CoA + Reduced acceptor (R02661, EC 1.3.8.1). Catalysed by butyryl-CoA dehydrogenase: MTP16_04650.
  2-Methylprop-2-enoyl-CoA => (S)-3-Hydroxyisobutyryl-CoA. 2-Methylprop-2-enoyl-CoA + H2O <=> (S)-3-Hydroxyisobutyryl-CoA (R04224, EC 4.2.1.17). Catalysed by enoyl-CoA hydratase: MTP16_19755.
  (S)-3-Hydroxyisobutyrate <=> (S)-Methylmalonate semialdehyde. (S)-3-Hydroxyisobutyrate + NAD+ <=> (S)-Methylmalonate semialdehyde + NADH + H+ (R05066, EC 1.1.1.31). Catalysed by 3-hydroxyisobutyrate dehydrogenase: MTP16_02190.
  (S)-Methylmalonate semialdehyde => Methylmalonate. (S)-Methylmalonate semialdehyde + NAD+ + H2O <=> Methylmalonate + NADH + H+ (R03869, EC 1.2.1.3). Catalysed by aldehyde dehydrogenase (NAD+): MTP16_01490.
  3-Methylcrotonyl-CoA <=> 3-Hydroxyisovaleryl-CoA. 3-Hydroxyisovaleryl-CoA <=> 3-Methylcrotonyl-CoA + H2O (R04137, EC 4.2.1.17). Catalysed by enoyl-CoA hydratase: MTP16_19755.
  Acetoacetate <=> Acetoacetyl-CoA. Succinyl-CoA + Acetoacetate <=> Succinate + Acetoacetyl-CoA (R00410, EC 2.8.3.5). Catalysed by 3-oxoacid CoA-transferase: MTP16_23750; 3-oxoacid CoA-transferase subunit A: MTP16_22845; 3-oxoacid CoA-transferase subunit B: MTP16_22865.
  L-Valine <=> 3-Methyl-2-oxobutanoic acid. L-Valine + 2-Oxoglutarate <=> 3-Methyl-2-oxobutanoic acid + L-Glutamate (R01214, EC 2.6.1.42). Catalysed by branched-chain amino acid aminotransferase: MTP16_23195.
  L-Valine <=> 3-Methyl-2-oxobutanoic acid. L-Valine + H2O + NAD+ <=> 3-Methyl-2-oxobutanoic acid + Ammonia + NADH + H+ (R01434, EC 1.4.1.9). Catalysed by leucine dehydrogenase: MTP16_06625.
  2-Methyl-3-oxopropanoate => Propanoyl-CoA. 2-Methyl-3-oxopropanoate + CoA + NAD+ <=> Propanoyl-CoA + CO2 + NADH + H+ (R00922, EC 1.2.1.27). Catalysed by malonate-semialdehyde dehydrogenase (acetylating) / methylmalonate-semialdehyde dehydrogenase: MTP16_20770.
  L-Isoleucine <=> (S)-3-Methyl-2-oxopentanoic acid. L-Isoleucine + 2-Oxoglutarate <=> (S)-3-Methyl-2-oxopentanoic acid + L-Glutamate (R02199, EC 2.6.1.42). Catalysed by branched-chain amino acid aminotransferase: MTP16_23195.
